A KEGG organism pathway
Organism: Brevibacillus ruminantium (Prokaryotes > Bacteria > Bacilli > Brevibacillus)
The steps and any description are KEGG's general ones. This genome's genes are matched to them by orthology.

Reaction sequence 1
(1) Uracil <=> 5,6-Dihydrouracil. 5,6-Dihydrouracil + NAD+ <=> Uracil + NADH + H+ (R00977, EC 1.3.1.1). Catalysed by dihydropyrimidine dehydrogenase (NAD+) subunit PreT: NDK47_12855; dihydropyrimidine dehydrogenase (NAD+) subunit PreA: preA (NDK47_12860).
(2) 5,6-Dihydrouracil <=> 3-Ureidopropionate. 5,6-Dihydrouracil + H2O <=> 3-Ureidopropionate (R02269, EC 3.5.2.2). Catalysed by dihydropyrimidinase: hydA (NDK47_12865).
(3) 3-Ureidopropionate => beta-Alanine. 3-Ureidopropionate + H2O <=> beta-Alanine + CO2 + Ammonia (R00905, EC 3.5.1.6). Catalysed by beta-ureidopropionase: NDK47_12870; beta-ureidopropionase / N-carbamoyl-L-amino-acid hydrolase: NDK47_14675, NDK47_20390, NDK47_23455, NDK47_25785.
(4) New starting compound: Thymine <=> (R)-5,6-Dihydrothymine. (R)-5,6-Dihydrothymine + NAD+ <=> Thymine + NADH + H+ (R11026, EC 1.3.1.1). Catalysed by dihydropyrimidine dehydrogenase (NAD+) subunit PreT: NDK47_12855; dihydropyrimidine dehydrogenase (NAD+) subunit PreA: preA.
(5) (R)-5,6-Dihydrothymine <=> (R)-3-Ureidoisobutyrate. (R)-5,6-Dihydrothymine + H2O <=> (R)-3-Ureidoisobutyrate (R03055, EC 3.5.2.2). Catalysed by dihydropyrimidinase: hydA.
(6) (R)-3-Ureidoisobutyrate => (R)-3-Amino-2-methylpropanoate. (R)-3-Ureidoisobutyrate + H2O <=> (R)-3-Amino-2-methylpropanoate + CO2 + Ammonia (R04666, EC 3.5.1.6). Catalysed by beta-ureidopropionase: NDK47_12870; beta-ureidopropionase / N-carbamoyl-L-amino-acid hydrolase: NDK47_14675, NDK47_20390, NDK47_23455, NDK47_25785.

Reaction sequence 2
(1) UDP => dUDP. dUDP + Thioredoxin disulfide + H2O <=> Thioredoxin + UDP (R02018, EC 1.17.4.1). Catalysed by ribonucleoside-diphosphate reductase alpha chain: NDK47_14740; ribonucleoside-diphosphate reductase beta chain: NDK47_14735.
(2) dUDP <=> dUTP. ATP + dUDP <=> ADP + dUTP (R02331, EC 2.7.4.6). Catalysed by nucleoside-diphosphate kinase: ndk (NDK47_15130).
(3) dUTP => dUMP. dUTP + H2O <=> dUMP + Diphosphate (R02100, EC 3.6.1.23). Catalysed by dUTP diphosphatase: dut (NDK47_14730).
(4) dUMP => dTMP. dUMP + 5,10-Methylenetetrahydrofolate <=> Dihydrofolate + dTMP (R02101, EC 2.1.1.45). Catalysed by thymidylate synthase: NDK47_07030.
(5) dTMP => dTDP. ATP + dTMP <=> ADP + dTDP (R02094, EC 2.7.4.9). Catalysed by dTMP kinase: tmk (NDK47_00550).
(6) dTDP <=> dTTP. ATP + dTDP <=> ADP + dTTP (R02093, EC 2.7.4.6). Catalysed by nucleoside-diphosphate kinase: ndk.

Reaction sequence 3
(1) UMP <=> UDP. ATP + UMP <=> ADP + UDP (R00158, EC 2.7.4.22). Catalysed by uridylate kinase: pyrH (NDK47_12045).
(2) UDP <=> UTP. ATP + UDP <=> ADP + UTP (R00156, EC 2.7.4.6). Catalysed by nucleoside-diphosphate kinase: ndk.
(3) UTP => CTP. ATP + UTP + Ammonia <=> ADP + Orthophosphate + CTP (R00571, EC 6.3.4.2). Catalysed by CTP synthase: NDK47_25625. Alternatively: ATP + UTP + L-Glutamine + H2O <=> ADP + Orthophosphate + CTP + L-Glutamate (R00573, EC 6.3.4.2). Catalysed by CTP synthase: NDK47_25625.
(4) CTP <=> CDP. ATP + CDP <=> ADP + CTP (R00570, EC 2.7.4.6). Catalysed by nucleoside-diphosphate kinase: ndk.

Reaction sequence 4
(1) ADP => dADP. dADP + Thioredoxin disulfide + H2O <=> Thioredoxin + ADP (R02017, EC 1.17.4.1). Catalysed by ribonucleoside-diphosphate reductase alpha chain: NDK47_14740; ribonucleoside-diphosphate reductase beta chain: NDK47_14735.
(2) dADP => dATP. ATP + dADP <=> ADP + dATP (R01137, EC 2.7.4.6). Catalysed by nucleoside-diphosphate kinase: ndk.
(3) New starting compound: GDP => dGDP. dGDP + Thioredoxin disulfide + H2O <=> GDP + Thioredoxin (R02019, EC 1.17.4.1). Catalysed by ribonucleoside-diphosphate reductase alpha chain: NDK47_14740; ribonucleoside-diphosphate reductase beta chain: NDK47_14735.
(4) dGDP => dGTP. ATP + dGDP <=> ADP + dGTP (R01857, EC 2.7.4.6). Catalysed by nucleoside-diphosphate kinase: ndk.
(5) New starting compound: CDP => dCDP. dCDP + Thioredoxin disulfide + H2O <=> Thioredoxin + CDP (R02024, EC 1.17.4.1). Catalysed by ribonucleoside-diphosphate reductase alpha chain: NDK47_14740; ribonucleoside-diphosphate reductase beta chain: NDK47_14735.
(6) dCDP <=> dCTP. ATP + dCDP <=> ADP + dCTP (R02326, EC 2.7.4.6). Catalysed by nucleoside-diphosphate kinase: ndk.
(7) New starting compound: UDP => dUDP. Reaction R02018 (NDK47_14740, NDK47_14735), as in step 1 of reaction sequence 2.
(8) dUDP <=> dUTP. Reaction R02331 (ndk), as in step 2 of reaction sequence 2.

Reaction sequence 5
(1) L-Glutamine => Carbamoyl phosphate. 2 ATP + L-Glutamine + HCO3- + H2O <=> 2 ADP + Orthophosphate + L-Glutamate + Carbamoyl phosphate (R00575, EC 6.3.5.5). Catalysed by carbamoyl-phosphate synthase large subunit: carB (NDK47_10190), carB (NDK47_24830); carbamoyl-phosphate synthase small subunit: carA (NDK47_10185), NDK47_24835.
(2) Carbamoyl phosphate => N-Carbamoyl-L-aspartate. Carbamoyl phosphate + L-Aspartate <=> Orthophosphate + N-Carbamoyl-L-aspartate (R01397, EC 2.1.3.2). Catalysed by aspartate carbamoyltransferase catalytic subunit: NDK47_10175.
(3) N-Carbamoyl-L-aspartate <=> (S)-Dihydroorotate. (S)-Dihydroorotate + H2O <=> N-Carbamoyl-L-aspartate (R01993, EC 3.5.2.3). Catalysed by dihydroorotase: NDK47_10180, NDK47_18945.
(4) (S)-Dihydroorotate <=> Orotate. (S)-Dihydroorotate + Quinone <=> Orotate + Hydroquinone (R01868, EC 1.3.5.2). Catalysed by dihydroorotate dehydrogenase: NDK47_05170. Alternatively: (S)-Dihydroorotate + NAD+ <=> Orotate + H+ + NADH (R01869, EC 1.3.1.14). Catalysed by dihydroorotate dehydrogenase electron transfer subunit: NDK47_10220; dihydroorotate dehydrogenase (NAD+) catalytic subunit: NDK47_10225.
(5) Orotate + 5-Phospho-alpha-D-ribose 1-diphosphate <=> Orotidine 5'-phosphate. Orotidine 5'-phosphate + Diphosphate <=> Orotate + 5-Phospho-alpha-D-ribose 1-diphosphate (R01870, EC 2.4.2.10). Catalysed by orotate phosphoribosyltransferase: pyrE (NDK47_10200).
(6) Orotidine 5'-phosphate => UMP. Orotidine 5'-phosphate <=> UMP + CO2 (R00965, EC 4.1.1.23). Catalysed by orotidine-5'-phosphate decarboxylase: pyrF (NDK47_10195).

Further reactions
- Uracil => UMP. UMP + Diphosphate <=> Uracil + 5-Phospho-alpha-D-ribose 1-diphosphate (R00966, EC 2.4.2.9). Catalysed by uracil phosphoribosyltransferase: upp (NDK47_25510); pyrimidine operon attenuation protein / uracil phosphoribosyltransferase: pyrR (NDK47_10160).
- UMP => Uridine. UMP + H2O <=> Uridine + Orthophosphate (R00963, EC 3.1.3.5). Catalysed by 5'/3'-nucleotidase: surE (NDK47_02475), surE (NDK47_08545); 5'-nucleotidase / UDP-sugar diphosphatase: NDK47_18605.
- Uridine => UMP. ATP + Uridine <=> ADP + UMP (R00964, EC 2.7.1.48). Catalysed by uridine kinase: udk (NDK47_18015).
- Uracil <=> Pseudouridine 5'-phosphate. Uracil + D-Ribose 5-phosphate <=> Pseudouridine 5'-phosphate + H2O (R01055, EC 4.2.1.70). Catalysed by pseudouridylate synthase: NDK47_02115, NDK47_02530.
- Uridine => UMP. UTP + Uridine <=> UDP + UMP (R00967). Catalysed by uridine kinase: udk.
- Uridine => UMP. GTP + Uridine <=> GDP + UMP (R00968, EC 2.7.1.48). Catalysed by uridine kinase: udk.
- Uridine => UMP. ITP + Uridine <=> IDP + UMP (R00970). Catalysed by uridine kinase: udk.
- Uridine <=> Uracil. Uridine + Orthophosphate <=> Uracil + alpha-D-Ribose 1-phosphate (R01876, EC 2.4.2.2, 2.4.2.3). Catalysed by pyrimidine-nucleoside phosphorylase: NDK47_15590; uridine phosphorylase: NDK47_26015.
- Uridine => UMP. dGTP + Uridine <=> dGDP + UMP (R01880). Catalysed by uridine kinase: udk.
- Uridine => UMP. dTTP + Uridine <=> dTDP + UMP (R02097). Catalysed by uridine kinase: udk.
- Uridine => UMP. dCTP + Uridine <=> dCDP + UMP (R02327). Catalysed by uridine kinase: udk.
- Uridine => UMP. dUTP + Uridine <=> dUDP + UMP (R02332). Catalysed by uridine kinase: udk.
- dUMP => dUDP. ATP + dUMP <=> ADP + dUDP (R02098, EC 2.7.4.9). Catalysed by dTMP kinase: tmk.
- dUMP => Deoxyuridine. dUMP + H2O <=> Deoxyuridine + Orthophosphate (R02102, EC 3.1.3.5). Catalysed by 5'/3'-nucleotidase: surE; 5'-nucleotidase / UDP-sugar diphosphatase: NDK47_18605.
- Deoxyuridine => dUMP. ATP + Deoxyuridine <=> ADP + dUMP (R02099, EC 2.7.1.21). Catalysed by thymidine kinase: NDK47_25570.
- Deoxyuridine <=> Uracil. Deoxyuridine + Orthophosphate <=> Uracil + 2-Deoxy-D-ribose 1-phosphate (R02484, EC 2.4.2.2, 2.4.2.3). Catalysed by pyrimidine-nucleoside phosphorylase: NDK47_15590; uridine phosphorylase: NDK47_26015.
- dTMP => Thymidine. dTMP + H2O <=> Thymidine + Orthophosphate (R01569, EC 3.1.3.5). Catalysed by 5'/3'-nucleotidase: surE; 5'-nucleotidase / UDP-sugar diphosphatase: NDK47_18605.
- Thymidine => dTMP. ATP + Thymidine <=> ADP + dTMP (R01567, EC 2.7.1.21). Catalysed by thymidine kinase: NDK47_25570.
- Thymidine <=> Thymine + 2-Deoxy-D-ribose 1-phosphate. Thymidine + Orthophosphate <=> Thymine + 2-Deoxy-D-ribose 1-phosphate (R01570, EC 2.4.2.2). Catalysed by pyrimidine-nucleoside phosphorylase: NDK47_15590.
- dTTP => dTMP. dTTP + H2O <=> dTMP + Diphosphate (R11323, EC 3.6.1.-). Catalysed by nucleoside triphosphate pyrophosphatase: NDK47_18505.
- UTP => UMP. UTP + H2O <=> UMP + Diphosphate (R00662, EC 3.6.1.-). Catalysed by nucleoside triphosphate pyrophosphatase: NDK47_18505.
- CTP => CMP. CTP + H2O <=> CMP + Diphosphate (R00515, EC 3.6.1.-). Catalysed by nucleoside triphosphate pyrophosphatase: NDK47_18505.
- Cytosine => Uracil. Cytosine + H2O <=> Uracil + Ammonia (R00974, EC 3.5.4.1). Catalysed by cytosine/creatinine deaminase: NDK47_22705.
- Cytosine <=> Cytidine. Cytidine + Orthophosphate <=> Cytosine + alpha-D-Ribose 1-phosphate (R02296, EC 2.4.2.2). Catalysed by pyrimidine-nucleoside phosphorylase: NDK47_15590.
- Cytidine => CMP. ATP + Cytidine <=> ADP + CMP (R00513, EC 2.7.1.48). Catalysed by uridine kinase: udk.
- CMP => Cytidine. CMP + H2O <=> Cytidine + Orthophosphate (R00511, EC 3.1.3.5). Catalysed by 5'/3'-nucleotidase: surE; 5'-nucleotidase / UDP-sugar diphosphatase: NDK47_18605.
- Cytidine => CMP. UTP + Cytidine <=> UDP + CMP (R00516). Catalysed by uridine kinase: udk.
- CMP <=> CDP. ATP + CMP <=> ADP + CDP (R00512, EC 2.7.4.25). Catalysed by CMP/dCMP kinase: cmk (NDK47_15270).
- dCMP => Deoxycytidine. dCMP + H2O <=> Deoxycytidine + Orthophosphate (R01664, EC 3.1.3.5). Catalysed by 5'/3'-nucleotidase: surE; 5'-nucleotidase / UDP-sugar diphosphatase: NDK47_18605.
- Deoxycytidine => dCMP. ATP + Deoxycytidine <=> ADP + dCMP (R01666, EC 2.7.1.74). Catalysed by deoxyadenosine/deoxycytidine kinase: NDK47_16640.
- dCMP <=> dCDP. ATP + dCMP <=> ADP + dCDP (R01665, EC 2.7.4.25). Catalysed by CMP/dCMP kinase: cmk.
- 2'-Deoxy-5-hydroxymethylcytidine-5'-diphosphate => 2'-Deoxy-5-hydroxymethylcytidine-5'-triphosphate. 2'-Deoxy-5-hydroxymethylcytidine-5'-diphosphate + ATP <=> 2'-Deoxy-5-hydroxymethylcytidine-5'-triphosphate + ADP (R00139, EC 2.7.4.6). Catalysed by nucleoside-diphosphate kinase: ndk.
- Deoxycytidine => Deoxyuridine. Deoxycytidine + H2O <=> Deoxyuridine + Ammonia (R02485, EC 3.5.4.5). Catalysed by cytidine deaminase: NDK47_17030.
- Cytidine => CMP. GTP + Cytidine <=> GDP + CMP (R00517, EC 2.7.1.48). Catalysed by uridine kinase: udk.
- Cytidine => CMP. dATP + Cytidine <=> dADP + CMP (R01548). Catalysed by uridine kinase: udk.
- Cytidine => Uridine. Cytidine + H2O <=> Uridine + Ammonia (R01878, EC 3.5.4.5). Catalysed by cytidine deaminase: NDK47_17030.
- Cytidine => CMP. dGTP + Cytidine <=> dGDP + CMP (R02091). Catalysed by uridine kinase: udk.
- Cytidine => CMP. dCTP + Cytidine <=> dCDP + CMP (R02371). Catalysed by uridine kinase: udk.
- Cytidine => CMP. dUTP + Cytidine <=> dUDP + CMP (R02372). Catalysed by uridine kinase: udk.
- 5-Methylcytosine => Thymine. 5-Methylcytosine + H2O <=> Thymine + Ammonia (R01411, EC 3.5.4.1). Catalysed by cytosine/creatinine deaminase: NDK47_22705.
- 2',3'-Cyclic UMP => 3'-UMP. 2',3'-Cyclic UMP + H2O <=> 3'-UMP (R03538, EC 3.1.4.16). Catalysed by 2',3'-cyclic-nucleotide 2'-phosphodiesterase / 3'-nucleotidase: NDK47_18365, NDK47_26605; 2',3'-cyclic-nucleotide 2'-phosphodiesterase: NDK47_12365.
- 3'-UMP => Uridine. 3'-UMP + H2O <=> Uridine + Orthophosphate (R01877, EC 3.1.3.6). Catalysed by 2',3'-cyclic-nucleotide 2'-phosphodiesterase / 3'-nucleotidase: NDK47_18365, NDK47_26605; 5'/3'-nucleotidase: surE.
- 2',3'-Cyclic CMP => 3'-CMP. 2',3'-Cyclic CMP + H2O <=> 3'-CMP (R03929, EC 3.1.4.16). Catalysed by 2',3'-cyclic-nucleotide 2'-phosphodiesterase / 3'-nucleotidase: NDK47_18365, NDK47_26605; 2',3'-cyclic-nucleotide 2'-phosphodiesterase: NDK47_12365.
- 3'-CMP => Cytidine. 3'-CMP + H2O <=> Cytidine + Orthophosphate (R02370, EC 3.1.3.6). Catalysed by 2',3'-cyclic-nucleotide 2'-phosphodiesterase / 3'-nucleotidase: NDK47_18365, NDK47_26605; 5'/3'-nucleotidase: surE.

This pathway is Pyrimidine metabolism - Brevibacillus ruminantium.
KEGG pathway brum00240
Class: Metabolism > Nucleotide metabolism

Modules complete in this genome
- Pyrimidine degradation, uracil => beta-alanine, thymine => 3-aminoisobutanoate (M00046)
- Pyrimidine ribonucleotide biosynthesis, UMP => UDP/UTP,CDP/CTP (M00052)
- Deoxyribonucleotide biosynthesis, ADP/GDP/CDP/UDP => dATP/dGTP/dCTP/dUTP (M00053)
- Pyrimidine deoxyribonucleotide biosynthesis, UDP => dTTP (M00938)
